AGORA2 Bacteroides fluxus YIT 12057: Purine synthesis
Organism: Bacteroides fluxus YIT 12057
12 reactions and 12 genes.

reaction | equation | compartment | EC | gene rule | PMID
ADSL1r: adenylsuccinate lyase | N6-(1,2-Dicarboxyethyl)-AMP <-> AMP + Fumarate | cytosol | 4.3.2.2 | 763034.3.peg.1987 | -
ADSL2r: adenylosuccinate lyase | (S)-2-[5-Amino-1-(5-phospho-D-ribosyl)imidazole-4-carboxamido]succinate <-> 5-Amino-1-(5-Phospho-D-ribosyl)imidazole-4-carboxamide + Fumarate | cytosol | 4.3.2.2 | 763034.3.peg.1987 | -
AICART: Phosphoribosylaminoimidazolecarboxamide Formyltransferase | 10-Formyltetrahydrofolate + 5-Amino-1-(5-Phospho-D-ribosyl)imidazole-4-carboxamide <-> 5-Formamido-1-(5-phospho-D-ribosyl)imidazole-4-carboxamide + 5,6,7,8-Tetrahydrofolate | cytosol | 2.1.2.3 | 763034.3.1251_12.peg | -
IMPC: IMP Cyclohydrolase | H2O + IMP <-> 5-Formamido-1-(5-phospho-D-ribosyl)imidazole-4-carboxamide | cytosol | 2.1.2.3, 3.5.4.10 | 763034.3.1251_12.peg | -
GLUPRT: Glutamine Phosphoribosyldiphosphate Amidotransferase | L-glutamine + H2O + 5-Phospho-alpha-D-ribose 1-diphosphate -> L-glutamate + Diphosphate + 5-Phospho-beta-D-ribosylamine | cytosol | 2.4.2.14 | 763034.3.3.peg or 763034.3.3336.peg | -
PRAGS: phosphoribosylglycinamide synthetase | ATP + Glycine + 5-Phospho-beta-D-ribosylamine -> ADP + N1-(5-Phospho-D-ribosyl)glycinamide + H+ + phosphate | cytosol | 6.3.4.13 | 763034.3.2070.peg | -
GARFTi: phosphoribosylglycinamide formyltransferase, irreversible | 10-Formyltetrahydrofolate + N1-(5-Phospho-D-ribosyl)glycinamide -> N2-Formyl-N1-(5-phospho-D-ribosyl)glycinamide + H+ + 5,6,7,8-Tetrahydrofolate | cytosol | 2.1.2.2 | 763034.3.2856_3.peg or 763034.3.446_4.peg | -
PRFGS: Phosphoribosylformylglycinamidine Synthase | ATP + N2-Formyl-N1-(5-phospho-D-ribosyl)glycinamide + L-glutamine + H2O -> ADP + 2-(Formamido)-N1-(5-phospho-D-ribosyl)acetamidine + L-glutamate + H+ + phosphate | cytosol | 6.3.5.3 | 763034.3.142_5_6.peg or 763034.3.142_5_6.peg | -
PRAIS: phosphoribosylaminoimidazole synthase | ATP + 2-(Formamido)-N1-(5-phospho-D-ribosyl)acetamidine -> ADP + 5-amino-1-(5-phospho-D-ribosyl)imidazole + 2 H+ + phosphate | cytosol | 6.3.3.1 | 763034.3.3482_8.peg | -
AIRC4: Phosphoribosylaminoimidazole carboxylase | 5-amino-1-(5-phospho-D-ribosyl)imidazole + ATP + Bicarbonate -> 5-amino-1-(5-phospho-D-ribosyl)imidazole-4-carboxylate + ADP + H+ + phosphate | cytosol | 4.1.1.21 | 763034.3.2726_22.peg | -
PRASCSi: phosphoribosylaminoimidazolesuccinocarboxamide synthase | 5-amino-1-(5-phospho-D-ribosyl)imidazole-4-carboxylate + L-aspartate + ATP -> (S)-2-[5-Amino-1-(5-phospho-D-ribosyl)imidazole-4-carboxamido]succinate + ADP + H+ + phosphate | cytosol | 6.3.2.6 | 763034.3.3502_10.peg | -
GART: GAR transformylase-T | ATP + Formate + N1-(5-Phospho-D-ribosyl)glycinamide -> ADP + N2-Formyl-N1-(5-phospho-D-ribosyl)glycinamide + H+ + phosphate | cytosol | 2.1.2.- | g.3281.peg.3264 | -